Organism: Microbulbifer yueqingensis. Proteins placed by automatic annotation (unreviewed entries).

Sub-pathway: L-leucine from 3-methyl-2-oxobutanoate
Step 1 of 4: 2-isopropylmalate synthase (EC 2.3.3.13). Genes: leuA (SAMN05216212_0817, A0A1G8W230)
  3-methyl-2-oxobutanoate + acetyl-CoA + H2O = (2S)-2-isopropylmalate + CoA + H(+) [RHEA:21524]
Step 2 of 4: 3-isopropylmalate dehydratase (EC 4.2.1.33). Genes: leuD (SAMN05216212_0411, A0A1G8V546), leuC (SAMN05216212_0412, A0A1G8V5A8)
  (2R,3S)-3-isopropylmalate = (2S)-2-isopropylmalate [RHEA:32287]
Step 3 of 4: 3-isopropylmalate dehydrogenase (EC 1.1.1.85). Genes: leuB (SAMN05216212_0410, A0A1G8V517)
  (2R,3S)-3-isopropylmalate + NAD(+) = 4-methyl-2-oxopentanoate + CO2 + NADH [RHEA:32271]
Step 4 of 4: branched-chain-amino-acid transaminase (EC 2.6.1.42). Genes: SAMN05216212_0777 (A0A1G8VXL0)
  L-isoleucine + 2-oxoglutarate = (S)-3-methyl-2-oxopentanoate + L-glutamate [RHEA:24801]
  L-valine + 2-oxoglutarate = 3-methyl-2-oxobutanoate + L-glutamate [RHEA:24813]
  L-leucine + 2-oxoglutarate = 4-methyl-2-oxopentanoate + L-glutamate [RHEA:18321]
Step 4 of 4: branched-chain-amino-acid transaminase (EC 2.6.1.42). Genes: ilvE (SAMN05216212_1434, A0A1G8YBI3)
  L-valine + 2-oxoglutarate = 3-methyl-2-oxobutanoate + L-glutamate [RHEA:24813]
  L-leucine + 2-oxoglutarate = 4-methyl-2-oxopentanoate + L-glutamate [RHEA:18321]
  L-isoleucine + 2-oxoglutarate = (S)-3-methyl-2-oxopentanoate + L-glutamate [RHEA:24801]

Pathway: L-leucine biosynthesis (amino-acid biosynthesis) in Microbulbifer yueqingensis.
